Pathway: Streptomycin biosynthesis - Gemmatimonas phototrophica
KEGG pathway gph00521
Organism: Gemmatimonas phototrophica (Prokaryotes > Bacteria > Gemmatimonadota > Gemmatimonas)
The steps and any description are KEGG's general ones. This genome's genes are matched to them by orthology.
Class: Metabolism > Biosynthesis of other secondary metabolites

Streptomycin is an aminocyclitol-aminoglycoside antibiotic produced by Streptomyces griseus. Streptomycin consists of aminocyclitol (streptidine), 6-deoxyhexose (streptose), and N-methyl-L-glucosamine moieties, which are formed by independent biosynthetic pathways. All of the moieties are derived from D-glucose. The streptidine moiety is synthesized via myo-inositol, which is then oxidized at C-1 and transaminated to give scyllo-inosamine. After phosphorylation, the compound is transamidinated by arginine. The same procedure is repeated at the C-3 position. The streptose moiety is made from D-glucose via a dTDP-glucose pathway. The exact biosynthetic route for the N-methyl-L-glucosamine moiety is unknown, though the biosynthetic gene cluster have been proposed.

dTDP-L-Rha biosynthesis, Glc-1P => dTDP-L-Rha (module M00793, partly present)
1) D-Glucose 1-phosphate => dTDP-glucose. dTTP + D-Glucose 1-phosphate <=> Diphosphate + dTDP-glucose (R02328, EC 2.7.7.24). Catalysed by glucose-1-phosphate thymidylyltransferase: GEMMAAP_12580, GEMMAAP_12570.
2) dTDP-glucose => dTDP-4-oxo-6-deoxy-D-glucose. dTDP-glucose <=> dTDP-4-oxo-6-deoxy-D-glucose + H2O (R06513, EC 4.2.1.46). Catalysed by dTDP-glucose 4,6-dehydratase: GEMMAAP_03645.
3) dTDP-4-oxo-6-deoxy-D-glucose => dTDP-4-dehydro-beta-L-rhamnose. Reaction R06514. No gene is listed for this step.
4) dTDP-4-dehydro-beta-L-rhamnose => dTDP-L-rhamnose. Reaction R02777. No gene is listed for this step.

Further reactions
  D-Glucose 1-phosphate <=> D-Glucose 6-phosphate (R08639, EC 5.4.2.2). Catalysed by phosphoglucomutase: GEMMAAP_15240; phosphomannomutase / phosphoglucomutase: GEMMAAP_08935.
  D-Glucose 6-phosphate <=> 1D-myo-Inositol 3-phosphate (R07324, EC 5.5.1.4). Catalysed by myo-inositol-1-phosphate synthase: GEMMAAP_10375.
  1D-myo-Inositol 3-phosphate => myo-Inositol. 1D-myo-Inositol 3-phosphate + H2O <=> myo-Inositol + Orthophosphate (R01187, EC 3.1.3.25). Catalysed by myo-inositol-1(or 4)-monophosphatase: GEMMAAP_05200.
  D-Glucose => D-Glucose 6-phosphate. ATP + D-Glucose <=> ADP + D-Glucose 6-phosphate (R00299, EC 2.7.1.2). Catalysed by glucokinase: GEMMAAP_11250.

Compounds on the reference map, across all species
D-Glucose; D-Glucose 6-phosphate; D-Glucose 1-phosphate; myo-Inositol; Streptomycin; dTDP-4-dehydro-beta-L-rhamnose; 2,4,6/3,5-Pentahydroxycyclohexanone; dTDP-glucose; Streptidine 6-phosphate; Streptomycin 6-phosphate; 1-Amino-1-deoxy-scyllo-inositol; Dihydrostreptomycin 6-phosphate; 1-Amino-1-deoxy-scyllo-inositol 4-phosphate; 1-Guanidino-1-deoxy-scyllo-inositol 4-phosphate; 1D-1-Guanidino-3-amino-1,3-dideoxy-scyllo-inositol; dTDP-L-rhamnose; dTDP-L-dihydrostreptose; 1D-myo-Inositol 3-phosphate; 1-Guanidino-1-deoxy-scyllo-inositol; 1D-1-Guanidino-1-deoxy-3-dehydro-scyllo-inositol; O-(1->4)-alpha-L-Dihydrostreptosyl-streptidine 6-phosphate; NDP-N-methyl-L-glucosamine; N1-Amidinostreptamine 6-phosphate; dTDP-4-oxo-6-deoxy-D-glucose

Related pathways
  Polyketide sugar unit biosynthesis
